UDP-N-acetyl-alpha-D-glucosamine biosynthesis in Apteryx owenii

Class: Nucleotide-sugar biosynthesis. Proteins placed by automatic annotation (unreviewed entries).

Sub-pathway: N-acetyl-alpha-D-glucosamine 1-phosphate from alpha-D-glucosamine 6-phosphate (route I)
Step 1 of 2: glucosamine-phosphate N-acetyltransferase (EC 2.3.1.4). Genes: ENSAOWG00000005011.1 (A0A8B9PII8)
  D-glucosamine 6-phosphate + acetyl-CoA = N-acetyl-D-glucosamine 6-phosphate + CoA + H(+) [RHEA:10292]
Step 2 of 2: phosphoacetylglucosamine mutase (EC 5.4.2.3). Genes: ENSAOWG00000018821.1 (A0A8B9QQ48)
  N-acetyl-alpha-D-glucosamine 1-phosphate = N-acetyl-D-glucosamine 6-phosphate [RHEA:23804]

Sub-pathway: alpha-D-glucosamine 6-phosphate from D-fructose 6-phosphate
Step 1 of 1: glutamine--fructose-6-phosphate transaminase (isomerizing) (EC 2.6.1.16). Genes: ENSAOWG00000009532.1 (A0A8B9PMQ4), ENSAOWG00000015518.1 (A0A8B9QA69)
  D-fructose 6-phosphate + L-glutamine = D-glucosamine 6-phosphate + L-glutamate [RHEA:13237]
